Carbohydrate-active enzymes of one genome, by CAZy family (locus or protein name [GenBank protein]).
Glycoside Hydrolases (GH) in 24 proteins; GlycosylTransferases (GT) in 53 proteins; Carbohydrate Esterases (CE) in 2 proteins; Carbohydrate-Binding Modules (CBM) in 2 proteins

GH3 (1): LOE32_09270 (NagZ) [UFG13159.1]
GH8 (1): LOE32_14900 [UFG10625.1]
GH13 (1): LOE32_14680 [UFG10583.1]
GH23 (7): LOE32_00510 [UFG11515.1]; LOE32_06100 [UFG12570.1]; LOE32_12305 [UFG10126.1]; LOE32_19670 [UFG13789.1]; LOE32_19690 [UFG13670.1]; LOE32_06745 [UFG12687.1]; LOE32_04925 [UFG12349.1]
GH24 (3): LOE32_07090 [UFG12752.1]; LOE32_09615 [UFG13223.1]; LOE32_07705 [UFG12865.1]
GH25 (1): LOE32_13960 [UFG10446.1]
GH39 (1): LOE32_15565 [UFG10750.1]
GH102 (1): LOE32_17490 [UFG11104.1]
GH103 (4): LOE32_01225 [UFG11649.1]; LOE32_05970 [UFG12546.1]; LOE32_17845 [UFG11174.1]; LOE32_15355 [UFG10708.1]
GH105 (1): LOE32_22345 [UFG13914.1]
GH108 (1): LOE32_10270 [UFG09744.1]
GH186 (1): LOE32_13075 [UFG10275.1]
GHnc (1): LOE32_18615 [UFG11323.1]
GT1 (2): LOE32_14515 [UFG13412.1]; LOE32_14535 [UFG10555.1]
GT2 (11): LOE32_16855 [UFG10985.1]; LOE32_13645 [UFG10385.1]; LOE32_13080 (MdoH) [UFG10276.1]; LOE32_21715 [UFG14039.1]; LOE32_03915 [UFG12161.1]; LOE32_05090 [UFG12379.1]; LOE32_13650 [UFG10386.1]; LOE32_21735 [UFG14043.1]; LOE32_21720 [UFG14040.1]; LOE32_12050 [UFG10076.1]; LOE32_14910 [UFG10627.1]
GT4 (14): LOE32_14525 (fragment) [UFG13413.1]; LOE32_05190 [UFG12397.1]; LOE32_21930 [UFG14079.1]; LOE32_16620 [UFG10940.1]; LOE32_14520 [UFG10553.1]; LOE32_10805 [UFG09844.1]; LOE32_22080 [UFG14108.1]; LOE32_06555 [UFG12655.1]; LOE32_16840 [UFG10982.1]; LOE32_19815 [UFG13692.1]; LOE32_22075 [UFG14107.1]; LOE32_15590 (fragment) [UFG10755.1]; LOE32_13640 [UFG10384.1]; LOE32_15625 [UFG10762.1]
GT11 (1): LOE32_18690 [UFG11338.1]
GT14 (2): LOE32_00280 [UFG11471.1]; LOE32_16830 [UFG10981.1]
GT19 (1): LOE32_06835 (LpxB) [UFG12704.1]
GT25 (2): LOE32_18705 [UFG11341.1]; LOE32_06655 [UFG12673.1]
GT26 (1): LOE32_13680 [UFG10392.1]
GT28 (1): LOE32_11050 [UFG09890.1]
GT30 (2): LOE32_10800 [UFG09843.1]; LOE32_18470 [UFG11294.1]
GT32 (2): LOE32_03725 [UFG12123.1]; LOE32_16210 [UFG10865.1]
GT51 (4): LOE32_16705 (MtgA) [UFG10957.1]; LOE32_00320 [UFG11478.1]; LOE32_09475 [UFG13197.1]; LOE32_18045 (PbpC) [UFG11211.1]
GT81 (1): LOE32_15405 [UFG10718.1]
GT107+GT107 (1): LOE32_02315 [UFG11856.1]
GT119 (2): LOE32_15180 (RodA) [UFG10674.1]; LOE32_11055 (FtsW) [UFG09891.1]
GTnc (6): LOE32_21935 [UFG14080.1]; LOE32_06660 [UFG12674.1]; LOE32_10350 [UFG09760.1]; LOE32_15620 [UFG10761.1]; LOE32_03020 [UFG11992.1]; LOE32_10340 [UFG09758.1]
CE4 (1): LOE32_24010 (PuuE) [UFG14405.1]
CE11 (1): LOE32_11000 (LpxC) [UFG09881.1]
CBM50 (1): LOE32_05800 [UFG12513.1]
CBM50+CBM50 (1): LOE32_10450 [UFG09778.1]

Together, these records describe Pseudosulfitobacter pseudonitzschiae MC36-14.